Pathway: Ubiquinone and other terpenoid-quinone biosynthesis - Vibrio europaeus
KEGG pathway veu00130
Organism: Vibrio europaeus (Prokaryotes > Bacteria > other Gammaproteobacteria > Vibrio)
Genes are placed on KEGG's reference pathway by orthology. The organism may not use every step.
Class: Metabolism > Metabolism of cofactors and vitamins

Ubiquinone (UQ), also called coenzyme Q, and plastoquinone (PQ) are electron carriers in oxidative phosphorylation and photosynthesis, respectively. The quinoid nucleus of ubiquinone is derived from the shikimate pathway; 4-hydroxybenzoate is directly formed from chorismate in bacteria, while it can be formed from either chorismate or tyrosine in yeast. The following biosynthesis of terpenoid moiety involves reactions of prenylation, decarboxylation, and three hydroxylations alternating with three methylations. The order of these reactions are somewhat different between bacteria and yeast. Phylloquinone (vitamin K1), menaquinone (vitamin K2), and tocopherol (vitamin E) are fat-soluble vitamins. Phylloquinone is a compound present in all photosynthetic plants serving as a cofactor for photosystem I-mediated electron transport. Menaquinone is an obligatory component of the electron-transfer pathway in bacteria.

Menaquinone biosynthesis, chorismate (+ polyprenyl-PP) => menaquinol (module M00116, complete in this genome):
1. Chorismate <=> Isochorismate (R01717, EC 5.4.4.2). Catalysed by menaquinone-specific isochorismate synthase: IXK98_18815.
2. Isochorismate => 2-Succinyl-5-enolpyruvyl-6-hydroxy-3-cyclohexene-1-carboxylate. Isochorismate + 2-Oxoglutarate <=> 2-Succinyl-5-enolpyruvyl-6-hydroxy-3-cyclohexene-1-carboxylate + CO2 (R08165, EC 2.2.1.9). Catalysed by 2-succinyl-5-enolpyruvyl-6-hydroxy-3-cyclohexene-1-carboxylate synthase: IXK98_18810.
3. 2-Succinyl-5-enolpyruvyl-6-hydroxy-3-cyclohexene-1-carboxylate => (1R,6R)-6-Hydroxy-2-succinylcyclohexa-2,4-diene-1-carboxylate. 2-Succinyl-5-enolpyruvyl-6-hydroxy-3-cyclohexene-1-carboxylate <=> (1R,6R)-6-Hydroxy-2-succinylcyclohexa-2,4-diene-1-carboxylate + Pyruvate (R08166, EC 4.2.99.20). Catalysed by 2-succinyl-6-hydroxy-2,4-cyclohexadiene-1-carboxylate synthase: menH (IXK98_18805).
4. (1R,6R)-6-Hydroxy-2-succinylcyclohexa-2,4-diene-1-carboxylate => 2-Succinylbenzoate. 2-Succinylbenzoate + H2O <=> (1R,6R)-6-Hydroxy-2-succinylcyclohexa-2,4-diene-1-carboxylate (R04031, EC 4.2.1.113). Catalysed by o-succinylbenzoate synthase: menC (IXK98_18795).
5. 2-Succinylbenzoate => 2-Succinylbenzoyl-CoA. ATP + 2-Succinylbenzoate + CoA <=> AMP + Diphosphate + 2-Succinylbenzoyl-CoA (R04030, EC 6.2.1.26). Catalysed by o-succinylbenzoate---CoA ligase: menE (IXK98_18790).
6. 2-Succinylbenzoyl-CoA <=> 1,4-Dihydroxy-2-naphthoyl-CoA. 2-Succinylbenzoyl-CoA <=> 1,4-Dihydroxy-2-naphthoyl-CoA + H2O (R07263, EC 4.1.3.36). Catalysed by naphthoate synthase: menB (IXK98_18800).
7. 1,4-Dihydroxy-2-naphthoyl-CoA => 1,4-Dihydroxy-2-naphthoate. 1,4-Dihydroxy-2-naphthoyl-CoA + H2O <=> 1,4-Dihydroxy-2-naphthoate + CoA (R07262, EC 3.1.2.28). Catalysed by 1,4-dihydroxy-2-naphthoyl-CoA hydrolase: IXK98_08135.
8. 1,4-Dihydroxy-2-naphthoate + all-trans-Polyprenyl diphosphate => Demethylmenaquinol. all-trans-Polyprenyl diphosphate + 1,4-Dihydroxy-2-naphthoate <=> Demethylmenaquinol + Diphosphate + CO2 (R10757, EC 2.5.1.74). Catalysed by 1,4-dihydroxy-2-naphthoate polyprenyltransferase: IXK98_22785.
9. Demethylmenaquinol => Menaquinol. Demethylmenaquinol + S-Adenosyl-L-methionine <=> Menaquinol + S-Adenosyl-L-homocysteine (R09736, EC 2.1.1.163). Catalysed by demethylmenaquinone methyltransferase / 2-methoxy-6-polyprenyl-1,4-benzoquinol methylase: ubiE (IXK98_23835).

Ubiquinone biosynthesis, prokaryotes, chorismate (+ polyprenyl-PP) => ubiquinol (module M00117, complete in this genome):
1. Chorismate <=> 4-Hydroxybenzoate. 4-Hydroxybenzoate + Pyruvate <=> Chorismate (R01302, EC 4.1.3.40). Catalysed by chorismate lyase: IXK98_23215.
2. 4-Hydroxybenzoate + all-trans-Polyprenyl diphosphate => 4-Hydroxy-3-polyprenylbenzoate. all-trans-Polyprenyl diphosphate + 4-Hydroxybenzoate <=> 4-Hydroxy-3-polyprenylbenzoate + Diphosphate (R05000, EC 2.5.1.39). Catalysed by 4-hydroxybenzoate polyprenyltransferase: ubiA (IXK98_23210).
3. 4-Hydroxy-3-polyprenylbenzoate => 2-Polyprenylphenol. 2-Polyprenylphenol + CO2 <=> 4-Hydroxy-3-polyprenylbenzoate (R04985, EC 4.1.1.98). Catalysed by 4-hydroxy-3-polyprenylbenzoate decarboxylase: ubiD (IXK98_23485); flavin prenyltransferase: IXK98_22280.
4. 2-Polyprenylphenol => 2-Polyprenyl-6-hydroxyphenol. 2-Polyprenylphenol + NADPH + H+ + Oxygen <=> 2-Polyprenyl-6-hydroxyphenol + NADP+ + H2O (R08768, EC 1.14.13.240). Catalysed by 2-polyprenylphenol 6-hydroxylase: IXK98_21630.
5. 2-Polyprenyl-6-hydroxyphenol => 2-Polyprenyl-6-methoxyphenol. 2-Polyprenyl-6-hydroxyphenol + S-Adenosyl-L-methionine <=> 2-Polyprenyl-6-methoxyphenol + S-Adenosyl-L-homocysteine (R08769, EC 2.1.1.222). Catalysed by 2-polyprenyl-6-hydroxyphenyl methylase / 3-demethylubiquinone-9 3-methyltransferase: ubiG (IXK98_16995).
6. 2-Polyprenyl-6-methoxyphenol => 2-Methoxy-6-all-trans-polyprenyl-1,4-benzoquinol. 2-Polyprenyl-6-methoxyphenol + Oxygen <=> 2-Methoxy-6-all-trans-polyprenyl-1,4-benzoquinol + H2O (R12658, EC 1.14.13.-). Catalysed by 2-octaprenyl-6-methoxyphenol hydroxylase: ubiH (IXK98_21635).
7. 2-Methoxy-6-all-trans-polyprenyl-1,4-benzoquinol => 5-Methoxy-2-methyl-3-(all-trans-polyprenyl)benzene-1,4-diol. S-Adenosyl-L-methionine + 2-Methoxy-6-all-trans-polyprenyl-1,4-benzoquinol <=> S-Adenosyl-L-homocysteine + 5-Methoxy-2-methyl-3-(all-trans-polyprenyl)benzene-1,4-diol (R09737, EC 2.1.1.201). Catalysed by demethylmenaquinone methyltransferase / 2-methoxy-6-polyprenyl-1,4-benzoquinol methylase: ubiE.
8. 5-Methoxy-2-methyl-3-(all-trans-polyprenyl)benzene-1,4-diol => 3-Demethylubiquinol. 5-Methoxy-2-methyl-3-(all-trans-polyprenyl)benzene-1,4-diol + Reduced acceptor + Oxygen <=> 3-Demethylubiquinol + Acceptor + H2O (R12067, EC 1.14.99.60). Catalysed by 3-demethoxyubiquinol 3-hydroxylase: IXK98_20325.
9. 3-Demethylubiquinol => Ubiquinol. S-Adenosyl-L-methionine + 3-Demethylubiquinol <=> S-Adenosyl-L-homocysteine + Ubiquinol (R12657, EC 2.1.1.64). Catalysed by 2-polyprenyl-6-hydroxyphenyl methylase / 3-demethylubiquinone-9 3-methyltransferase: ubiG.

Ubiquinone biosynthesis, O2-independent, prokaryotes, chorismate (+ polyprenyl-PP) => ubiquinol (module M00989, complete in this genome):
1. Chorismate <=> 4-Hydroxybenzoate. Reaction R01302 (IXK98_23215), as in step 1 of module M00117.
2. 4-Hydroxybenzoate + all-trans-Polyprenyl diphosphate => 4-Hydroxy-3-polyprenylbenzoate. Reaction R05000 (ubiA), as in step 2 of module M00117.
3. 4-Hydroxy-3-polyprenylbenzoate => 2-Polyprenylphenol. Reaction R04985 (ubiD, IXK98_22280), as in step 3 of module M00117.
4. 2-Polyprenylphenol => 2-Polyprenyl-6-hydroxyphenol. 2-Polyprenylphenol + Prephenate + Acceptor <=> 2-Polyprenyl-6-hydroxyphenol + Phenylpyruvate + CO2 + Reduced acceptor (R13439, EC 1.97.1.15). Catalysed by 2-(all-trans-polyprenyl)phenol 6-hydroxylase (prephenate) UbiU: IXK98_21355; 2-(all-trans-polyprenyl)phenol 6-hydroxylase (prephenate) UbiV: IXK98_21360.
5. 2-Polyprenyl-6-hydroxyphenol => 2-Polyprenyl-6-methoxyphenol. Reaction R08769 (ubiG), as in step 5 of module M00117.
6. 2-Polyprenyl-6-methoxyphenol => 2-Methoxy-6-all-trans-polyprenyl-1,4-benzoquinol. 2-Polyprenyl-6-methoxyphenol + Prephenate + Acceptor <=> 2-Methoxy-6-all-trans-polyprenyl-1,4-benzoquinol + Phenylpyruvate + CO2 + Reduced acceptor (R13440, EC 1.97.1.15). Catalysed by 2-(all-trans-polyprenyl)phenol 6-hydroxylase (prephenate) UbiU: IXK98_21355; 2-(all-trans-polyprenyl)phenol 6-hydroxylase (prephenate) UbiV: IXK98_21360.
7. 2-Methoxy-6-all-trans-polyprenyl-1,4-benzoquinol => 5-Methoxy-2-methyl-3-(all-trans-polyprenyl)benzene-1,4-diol. Reaction R09737 (ubiE), as in step 7 of module M00117.
8. 5-Methoxy-2-methyl-3-(all-trans-polyprenyl)benzene-1,4-diol => 3-Demethylubiquinol. 5-Methoxy-2-methyl-3-(all-trans-polyprenyl)benzene-1,4-diol + Prephenate + Acceptor <=> 3-Demethylubiquinol + Phenylpyruvate + CO2 + Reduced acceptor (R13441, EC 1.97.1.15). Catalysed by 2-(all-trans-polyprenyl)phenol 6-hydroxylase (prephenate) UbiU: IXK98_21355; 2-(all-trans-polyprenyl)phenol 6-hydroxylase (prephenate) UbiV: IXK98_21360.
9. 3-Demethylubiquinol => Ubiquinol. Reaction R12657 (ubiG), as in step 9 of module M00117.

Further reactions:
- Phylloquinone => Phylloquinol. Phylloquinone + NADH + H+ <=> Phylloquinol + NAD+ (R03816, EC 1.6.5.2). Catalysed by NAD(P)H dehydrogenase (quinone): wrbA (IXK98_19835).
- Links 2-Polyprenyl-3-methyl-6-methoxy-1,4-benzoquinone and 2-Polyprenyl-3-methyl-5-hydroxy-6-methoxy-1,4-benzoquinone. 2-Polyprenyl-3-methyl-6-methoxy-1,4-benzoquinone + Reduced acceptor + Oxygen <=> 2-Polyprenyl-3-methyl-5-hydroxy-6-methoxy-1,4-benzoquinone + Acceptor + H2O (R08775, EC 1.14.13.-). Catalysed by 3-demethoxyubiquinol 3-hydroxylase: IXK98_20325.
- Menaquinone => Menaquinol. Menaquinone + H+ + NADH <=> Menaquinol + NAD+ (R02964, EC 1.6.5.2). Catalysed by NAD(P)H dehydrogenase (quinone): wrbA.
- 3-(4-Hydroxyphenyl)pyruvate => Homogentisate. 3-(4-Hydroxyphenyl)pyruvate + Oxygen <=> Homogentisate + CO2 (R02521, EC 1.13.11.27). Catalysed by 4-hydroxyphenylpyruvate dioxygenase: hppD (IXK98_15165).
- 2-Polyprenyl-6-methoxyphenol + Oxygen <=> 2-Polyprenyl-6-methoxy-1,4-benzoquinone + H2O (R08773, EC 1.14.13.-). Catalysed by 2-octaprenyl-6-methoxyphenol hydroxylase: ubiH.
- 2-Polyprenyl-6-methoxy-1,4-benzoquinone + S-Adenosyl-L-methionine <=> 2-Polyprenyl-3-methyl-6-methoxy-1,4-benzoquinone + S-Adenosyl-L-homocysteine (R08774). Catalysed by demethylmenaquinone methyltransferase / 2-methoxy-6-polyprenyl-1,4-benzoquinol methylase: ubiE.

Other genes on the map:
- IXK98_21345: SCP2 domain-containing protein [K24843]

Compounds on the reference map, across all species:
L-Tyrosine; 4-Hydroxybenzoate; p-Coumaroyl-CoA; Chorismate; Geranyl diphosphate; Geranylgeranyl diphosphate; Ubiquinol; Ubiquinone; trans-Cinnamate; Homogentisate; 4-Coumarate; Menaquinone; Isochorismate; 3-(4-Hydroxyphenyl)pyruvate; Phylloquinone; alpha-Tocopherol; gamma-Tocopherol; 2-Succinylbenzoate; 4-Hydroxybenzoyl-CoA; 2-Succinylbenzoyl-CoA; Phylloquinol; 1,4-Dihydroxy-2-naphthoate; (R)-3-(4-Hydroxyphenyl)lactate; 4-(beta-D-Glucosyloxy)benzoate; all-trans-Nonaprenyl diphosphate; Phytyl diphosphate; 2-Polyprenylphenol; (1R,6R)-6-Hydroxy-2-succinylcyclohexa-2,4-diene-1-carboxylate; Menaquinol; all-trans-Polyprenyl diphosphate; 4-Hydroxy-3-polyprenylbenzoate; Vitamin K1 epoxide; Spirodilactone; Geranylhydroquinone; 2-Phytyl-1,4-naphthoquinone; delta-Tocopherol; beta-Tocopherol; alpha-Tocotrienol; beta-Tocotrienol; gamma-Tocotrienol; delta-Tocotrienol; 1,4-Dihydroxy-2-naphthoyl-CoA; 2-Methyl-6-phytylquinol; 2,3-Dimethyl-5-phytylquinol; 2-Succinyl-5-enolpyruvyl-6-hydroxy-3-cyclohexene-1-carboxylate; Plastoquinol-9; Futalosine; Dehypoxanthine futalosine; Cyclic dehypoxanthine futalosine; 1,4-Dihydroxy-6-naphthoate; Shikonin; 2-Polyprenyl-6-hydroxyphenol; 2-Polyprenyl-6-methoxyphenol; 3,4-Dihydroxy-5-polyprenylbenzoate; 3-Methoxy-4-hydroxy-5-polyprenylbenzoate; 2-Polyprenyl-3-methyl-6-methoxy-1,4-benzoquinone; 2-Polyprenyl-3-methyl-5-hydroxy-6-methoxy-1,4-benzoquinone; 2-Methyl-6-solanyl-1,4-benzoquinol; Geranyl-hydroxybenzoate; 3''-Hydroxy-geranylhydroquinone; Deoxyshikonin; Dihydroechinofuran; Dihydroshikonofuran; Demethylmenaquinol; 2-Methoxy-6-all-trans-polyprenyl-1,4-benzoquinol; 5-Methoxy-2-methyl-3-(all-trans-polyprenyl)benzene-1,4-diol; 2,3-Epoxymenaquinone; 6-Geranylgeranyl-2-methylbenzene-1,4-diol; 6-Geranylgeranyl-2,3-dimethylbenzene-1,4-diol; 3-[(1-Carboxyvinyl)oxy]benzoate; 6-Amino-6-deoxyfutalosine; Demethylphylloquinol; 3-Demethylubiquinol; 2-Carboxy-1,4-naphthoquinone

Modules complete in this genome:
- Menaquinone biosynthesis, chorismate (+ polyprenyl-PP) => menaquinol (M00116)
- Ubiquinone biosynthesis, prokaryotes, chorismate (+ polyprenyl-PP) => ubiquinol (M00117)
- Ubiquinone biosynthesis, O2-independent, prokaryotes, chorismate (+ polyprenyl-PP) => ubiquinol (M00989)

Related pathways:
- Oxidative phosphorylation; Phenylalanine, tyrosine and tryptophan biosynthesis; Terpenoid backbone biosynthesis
